A KEGG organism pathway
Organism: Canis lupus familiaris (dog) (Eukaryotes > Animals > Mammals > Carnivora)
Derived from the reference map by orthology, which does not show that the pathway is active here.

Reactions:
* D-Glucose => D-Glucose 6-phosphate. ATP + D-Glucose <=> ADP + D-Glucose 6-phosphate (R00299, EC 2.7.1.1, 2.7.1.2). Catalysed by hexokinase: HK3 (489096), HK1 (479234), HKDC1 (489019), HK2 (100856448); glucokinase: GCK (606490).

Compounds on the reference map, across all species:
L-Glutamate; UDP-glucose; D-Glucose; UDP-N-acetyl-alpha-D-glucosamine; D-Glucose 6-phosphate; Acyl-carrier protein; Tobramycin; Kanamycin B; Paromomycin; Gentamicin C1a; Neamine; Apramycin; Neomycin B; Paromamine; Ribostamycin; Kanamycin A; Kanamycin C; Gentamicin A; Gentamicin C2; 2-Deoxystreptamine; Gentamicin C1; UDP-3-ketoglucose; UDP-kanosamine; Neomycin C; 2-Deoxy-scyllo-inosose; 2-Deoxy-scyllo-inosamine; 3-Amino-2,3-dideoxy-scyllo-inosose; 2'-N-Acetylparomamine; 6'-Dehydro-6'-oxoparomamine; Xylostasin; Butirosin A; Butirosin B; 2'''-N-Acetyl-6'''-deamino-6'''-hydroxyneomycin C; 6'''-Deamino-6'''-hydroxyneomycin C; 6'''-Deamino-6'''-oxoneomycin C; Gentamicin A2; Gentamicin X2; Antibiotic G-418; Antibiotic JI-20A; Antibiotic JI-20B; Gentamicin C2b; Lividomycin A; Paromomycin II; Oxyapramycin; Nebramycin factor 4; Nebramycin 5'; 5-Ribosylparomamine; Lividomycin B; 5''-Phosphoribostamycin; gamma-L-Glutamyl-butirosin B; gamma-L-Glutamyl-[acp]; 4-Aminobutyryl-[acp]; 4-(gamma-L-Glutamylamino)butanoyl-[acp]; 4-(gamma-L-Glutamylamino)-(2S)-2-hydroxybutanoyl-[acp]; 2'-Deamino-2'-hydroxyneamine; 2'-Deamino-2'-hydroxy-6'-dehydroparomamine; 2'-Deamino-2'-hydroxyparomamine; 2'-Dehydrokanamycin A; Kanamycin X; 6''-O-Carbamoylkanamycin A; 3''-Oxoribostamycin; 6'-Oxokanamycin X; 6'-Oxokanamycin C; Kanamycin D; 3''-Deamino-3''-hydroxykanamycin B; Lividamine; 6'-Oxolividamine; 4'-Oxolividamine; 4'-Oxonebramine; Nebramine; 5''-Phosphoribosylparomamine; 2'''-N-Acetyl-6'''-deamino-6'''-hydroxyparomomycin II; 6'''-Deamino-6'''-hydroxyparomomycin II; 6'''-Deamino-6'''-oxoparomomycin II; 5'''-epi-Lividomycin B; 3''-Oxogentamicin A2; 3''-Amino-3''-deoxygentamicin A2; 6'-Oxogentamicin X2; 6'-Oxo-G418; Antibiotic JI-20Ba; Gentamicin C2a

The pathway described above: Neomycin, kanamycin and gentamicin biosynthesis - Canis lupus familiaris (dog)
KEGG pathway cfa00524
Class: Metabolism > Biosynthesis of other secondary metabolites

Related pathways:
* Amino sugar and nucleotide sugar metabolism

References:
* Kudo F and Eguchi T. Biosynthetic enzymes for the aminoglycosides butirosin and neomycin. Methods Enzymol 459:493-519 (2009) doi:10.1016/S0076-6879(09)04620-5
* Kudo F and Eguchi T. Biosynthetic genes for aminoglycoside antibiotics. J Antibiot (Tokyo) 62:471-81 (2009) doi:10.1038/ja.2009.76
* Nango E et al. Structure of 2-deoxy-scyllo-inosose synthase, a key enzyme in the biosynthesis of 2-deoxystreptamine-containing aminoglycoside antibiotics, in complex with a mechanism-based inhibitor and NAD+. Proteins 70:517-27 (2008) doi:10.1002/prot.21526
* Yokoyama K et al. Stereochemical recognition of doubly functional aminotransferase in 2-deoxystreptamine biosynthesis. J Am Chem Soc 127:5869-74 (2005) doi:10.1021/ja0445948
* Tamegai H et al. Identification of L-glutamine: 2-deoxy-scyllo-inosose aminotransferase required for the biosynthesis of butirosin in Bacillus circulans. J Antibiot (Tokyo) 55:707-14 (2002) doi:10.7164/antibiotics.55.707
* Kudo F et al. Biosynthesis of 2-deoxystreptamine by three crucial enzymes in Streptomyces fradiae NBRC 12773. J Antibiot (Tokyo) 58:766-74 (2005) doi:10.1038/ja.2005.104
* Yokoyama K et al. Mechanistic study on the reaction of a radical SAM dehydrogenase BtrN by electron paramagnetic resonance spectroscopy. Biochemistry 47:8950-60 (2008) doi:10.1021/bi800509x
* Yokoyama K et al. Characterization and mechanistic study of a radical SAM dehydrogenase in the biosynthesis of butirosin. J Am Chem Soc 129:15147-55 (2007) doi:10.1021/ja072481t
* Yokoyama K et al. Involvement of two distinct N-acetylglucosaminyltransferases and a dual-function deacetylase in neomycin biosynthesis. Chembiochem 9:865-9 (2008) doi:10.1002/cbic.200700717
* Fan Q et al. The neomycin biosynthetic gene cluster of Streptomyces fradiae NCIMB 8233: genetic and biochemical evidence for the roles of two glycosyltransferases and a deacetylase. Org Biomol Chem 6:3306-14 (2008) doi:10.1039/b808734b
* Truman AW et al. Characterization of the enzyme BtrD from Bacillus circulans and revision of its functional assignment in the biosynthesis of butirosin. Angew Chem Int Ed Engl 46:1462-4 (2007) doi:10.1002/anie.200604194
* Kudo F et al. Unique O-ribosylation in the biosynthesis of butirosin. Bioorg Med Chem 15:4360-8 (2007) doi:10.1016/j.bmc.2007.04.040
* Yukita T et al. Biosynthesis of (2R)-4-amino-2-hydroxybutyric acid, unique and biologically significant substituent in butirosins. J Antibiot (Tokyo) 56:497-500 (2003) doi:10.7164/antibiotics.56.497
* Li Y et al. Biosynthesis of the unique amino acid side chain of butirosin: possible protective-group chemistry in an acyl carrier protein-mediated pathway. Chem Biol 12:665-75 (2005) doi:10.1016/j.chembiol.2005.04.010
* Llewellyn NM et al. Biosynthesis of butirosin: transfer and deprotection of the unique amino acid side chain. Chem Biol 14:379-86 (2007) doi:10.1016/j.chembiol.2007.02.005
* Llewellyn NM and Spencer JB. Chemoenzymatic acylation of aminoglycoside antibiotics. Chem Commun (Camb) 3786-8 (2008) doi:10.1039/b802248h
* Nepal KK et al. Heterologous production of paromamine in Streptomyces lividans TK24 using kanamycin biosynthetic genes from Streptomyces kanamyceticus ATCC12853. Mol Cells 27:601-8 (2009) doi:10.1007/s10059-009-0080-5
* Park JW et al. Discovery of parallel pathways of kanamycin biosynthesis allows antibiotic manipulation. Nat Chem Biol 7:843-52 (2011) doi:10.1038/nchembio.671
* Arya DP (ed). Aminoglycoside antibiotics: From chemical biology to drug discovery Wiley-Interscience (2007)
* Park SR et al. 2-Deoxystreptamine-containing aminoglycoside antibiotics: recent advances in the characterization and manipulation of their biosynthetic pathways. Nat Prod Rep 30:11-20 (2013) doi:10.1039/c2np20092a
* Llewellyn NM and Spencer JB. Biosynthesis of 2-deoxystreptamine-containing aminoglycoside antibiotics. Nat Prod Rep 23:864-74 (2006) doi:10.1039/b604709m
* Kudo F and Eguchi T. Aminoglycoside Antibiotics: New Insights into the Biosynthetic Machinery of Old Drugs. Chem Rec 16:4-18 (2016) doi:10.1002/tcr.201500210
* Takeishi R et al. Epimerization at C-3'' in butirosin biosynthesis by an NAD(+) -dependent dehydrogenase BtrE and an NADPH-dependent reductase BtrF. Chembiochem 16:487-95 (2015) doi:10.1002/cbic.201402612
* Lv M et al. Characterization of a C3 Deoxygenation Pathway Reveals a Key Branch Point in Aminoglycoside Biosynthesis. J Am Chem Soc 138:6427-35 (2016) doi:10.1021/jacs.6b02221
* Clausnitzer D et al. The oxidoreductases LivQ and NeoQ are responsible for the different 6'-modifications in the aminoglycosides lividomycin and neomycin. J Appl Microbiol 111:642-51 (2011) doi:10.1111/j.1365-2672.2011.05082.x
* Park JW et al. Genetic dissection of the biosynthetic route to gentamicin A2 by heterologous expression of its minimal gene set. Proc Natl Acad Sci U S A 105:8399-404 (2008) doi:10.1073/pnas.0803164105
* Huang C et al. Delineating the biosynthesis of gentamicin x2, the common precursor of the gentamicin C antibiotic complex. Chem Biol 22:251-61 (2015) doi:10.1016/j.chembiol.2014.12.012
* Guo J et al. Specificity and promiscuity at the branch point in gentamicin biosynthesis. Chem Biol 21:608-18 (2014) doi:10.1016/j.chembiol.2014.03.005
* Gu Y et al. Biosynthesis of Epimers C2 and C2a in the Gentamicin C Complex. Chembiochem 16:1933-42 (2015) doi:10.1002/cbic.201500258
* Kim HJ et al. GenK-catalyzed C-6' methylation in the biosynthesis of gentamicin: isolation and characterization of a cobalamin-dependent radical SAM enzyme. J Am Chem Soc 135:8093-6 (2013) doi:10.1021/ja312641f
